# RNA biosynthesis > DNA-dependent RNA polymerase (Pol) complexes > Pol I-V shared regulatory components > subunit 8

Organism: Durio zibethinus
Source: MapMan bin assignment (PLAZA 5.0)

Genes assigned to this bin (2):
- Duzib187G1782
- Duzib213G0322

Identifier: 15.1.6.6
Parent bin: RNA biosynthesis > DNA-dependent RNA polymerase (Pol) complexes > Pol I-V shared regulatory components
